Organism: Oryza sativa ssp. indica
Source: MapMan bin assignment (PLAZA 5.0)

Genes assigned to this bin (1):
- OsR498G0203262700.01

MapMan bin: RNA processing > organelle machinery > pre-mRNA splicing > mitochondrial RNA splicing > splicing factor (ABO5)
Identifier: 16.11.4.2.3
Parent bin: RNA processing > organelle machinery > pre-mRNA splicing > mitochondrial RNA splicing
